LPS core biosynthesis in Pontibacter qinzhouensis

Class: Bacterial outer membrane biogenesis. Proteins placed by automatic annotation (unreviewed entries).

Member: lipid IVA 3-deoxy-D-manno-octulosonic acid transferase (EC 2.4.99.12). Genes: FVR03_08360 (A0A5C8K9H9)
  lipid IVA (E. coli) + CMP-3-deoxy-beta-D-manno-octulosonate = alpha-Kdo-(2->6)-lipid IVA (E. coli) + CMP + H(+) [RHEA:28066]
